MapMan bin: Protein modification > phosphorylation > TKL protein kinase superfamily > receptor-like protein kinase (RLCK-IV)
Species: Panicum hallii
Database: MapMan bin assignment (PLAZA 5.0)
Identifier: 18.4.1.34
Parent bin: Protein modification > phosphorylation > TKL protein kinase superfamily

Genes assigned to this bin (6):
- Pahal.7G209900
- Pahal.1G452000
- Pahal.5G087900
- Pahal.9G604200
- Pahal.9G026500
- Pahal.2G152800
